A KEGG organism pathway
Organism: Saccharomycodes ludwigii (Eukaryotes > Fungi > Ascomycetes > Saccharomycetes)
Derived from the reference map by orthology, which does not show that the pathway is active here.

[Genes]
* SCDLUD_000957: hypothetical protein [K10752]
* SCDLUD_002018: hypothetical protein [K10752]
* SCDLUD_000746: hypothetical protein [K06689; EC 2.3.2.23]
* [EC:2.3.2.23]
* SCDLUD_004727: hypothetical protein [K03094]
* SCDLUD_004415: hypothetical protein [K11838; EC 3.4.19.12]
* SCDLUD_001479: hypothetical protein [K03115]
* SCDLUD_003179: hypothetical protein [K03115]
* SCDLUD_002057: hypothetical protein [K14963]
* SCDLUD_004986: hypothetical protein [K06067; EC 3.5.1.98]

This pathway is Polycomb repressive complex - Saccharomycodes ludwigii.
KEGG pathway slud03083
Class: Genetic Information Processing > Chromosome
